# Redox homeostasis > ascorbate-based redox regulation

Organism: Solanum tuberosum
Source: MapMan bin assignment (Mercator4 v7, UniTato)

Redox homeostasis > ascorbate-based redox regulation > ascorbate metabolism (30):
- Soltu.DM.09G013070
- Soltu.DM.01G033730
- Soltu.DM.04G022150
- Soltu.DM.11G000510
- Soltu.DM.11G018690
- Soltu.DM.03G012410
- Soltu.DM.01G045760
- Soltu.DM.09G000270
- Soltu.DM.03G006230
- Soltu.DM.08G005060
- Soltu.DM.04G012690
- Soltu.DM.09G008350
- Soltu.DM.09G001710
- Soltu.DM.08G017810
- Soltu.DM.05G019380
- Soltu.DM.10G027940
- Soltu.DM.04G010200
- LOC102601018 (inositol monophosphatase 2)
- Soltu.DM.02G026810
- Soltu.DM.01G036520
- Soltu.DM.04G009280
- Soltu.DM.06G017000
- Soltu.DM.06G028680
- Soltu.DM.09G025460
- Soltu.DM.01G005640
- Soltu.DM.04G021930
- Soltu.DM.02G025970
- Soltu.DM.05G019050
- Soltu.DM.06G009750
- Soltu.DM.02G007110

9 > 4 > 1 (3):
- Soltu.DM.09G006560
- Soltu.DM.06G005120
- Soltu.DM.06G005130

9 > 4 > 2 (2):
Soltu.DM.01G051050, Soltu.DM.02G023580

9 > 4 > 3 (2):
Soltu.DM.06G017340, Soltu.DM.11G011300

9 > 4 > 4 (3):
Soltu.DM.02G033050, Soltu.DM.08G028280, Soltu.DM.09G003770

Redox homeostasis > ascorbate-based redox regulation > dehydroascorbate reductase *(DHAR) (2):
Soltu.DM.05G025320, Soltu.DM.11G002340

9 > 4 > 6 (2):
- Soltu.DM.09G020640
- Soltu.DM.09G028890

Redox homeostasis > ascorbate-based redox regulation > cyt-b561 electron shuttle hemoprotein *(CYBASC) (6):
Soltu.DM.01G000220 Soltu.DM.01G000230 Soltu.DM.02G008940 Soltu.DM.03G017540 Soltu.DM.05G002460 Soltu.DM.08G007050

Identifier: 9.4
Parent bin: Redox homeostasis
Child terms with annotated genes: Redox homeostasis > ascorbate-based redox regulation > ascorbate metabolism (30); 9 > 4 > 1 (3); 9 > 4 > 2 (2); 9 > 4 > 3 (2); 9 > 4 > 4 (3); Redox homeostasis > ascorbate-based redox regulation > dehydroascorbate reductase *(DHAR) (2); 9 > 4 > 6 (2); Redox homeostasis > ascorbate-based redox regulation > cyt-b561 electron shuttle hemoprotein *(CYBASC) (6)
